Organism: Mus musculus (translated from human by orthology)

Regulation collected from pathway and interaction resources:
1. Signalling regulators without a cited paper, each activates [this gene product]: Prkg1 [KEGG]
2. Signalling regulators without a cited paper, each acts on [this gene product]: Ptk2 [PhosphoPoint]
3. E2f4 (Transcription factor E2F4) regulates transcription of [this gene product] [HTRIdb; PMID 17531812]
4. Foxp3 (Forkhead box protein P3) regulates transcription of [this gene product] [HTRIdb; PMID 20554955]
5. Nfkb1 (Nuclear factor NF-kappa-B p105 subunit) induces transcription of [this gene product] [RegNetwork, TRED, TRRUST, DoRothEA confidence A; PMID 9030974]
6. Binding partners, no direction known: [this gene product] [HINT, HPRD; PMID 11439087, 11866528]

Target: Bst1
Identifier: A0A0R4J190